Fatty acid degradation - Brevibacillus sp. 7WMA2
KEGG pathway brw00071
Organism: Brevibacillus sp. 7WMA2 (Prokaryotes > Bacteria > Bacilli > Brevibacillus)
Derived from the reference map by orthology, which does not show that the pathway is active here.
Class: Metabolism > Lipid metabolism

beta-Oxidation (module M00087, partly present):
Step 1: Palmitoyl-CoA => trans-Hexadec-2-enoyl-CoA. Reaction R01279. No gene is listed for this step.
Step 2: trans-Hexadec-2-enoyl-CoA <=> (S)-3-Hydroxyhexadecanoyl-CoA. (S)-3-Hydroxyhexadecanoyl-CoA <=> trans-Hexadec-2-enoyl-CoA + H2O (R04738, EC 4.2.1.17). Catalysed by enoyl-CoA hydratase: GOP56_21670.
Step 3: (S)-3-Hydroxyhexadecanoyl-CoA <=> 3-Oxopalmitoyl-CoA. (S)-3-Hydroxyhexadecanoyl-CoA + NAD+ <=> 3-Oxopalmitoyl-CoA + NADH + H+ (R04737, EC 1.1.1.35). Catalysed by 3-hydroxyacyl-CoA dehydrogenase: GOP56_13540.
Step 4: 3-Oxopalmitoyl-CoA <=> Tetradecanoyl-CoA + Acetyl-CoA. Tetradecanoyl-CoA + Acetyl-CoA <=> CoA + 3-Oxopalmitoyl-CoA (R03991, EC 2.3.1.16). Catalysed by acetyl-CoA acyltransferase: GOP56_13535.
Step 5: Tetradecanoyl-CoA => trans-Tetradec-2-enoyl-CoA. Reaction R03990. No gene is listed for this step.
Step 6: trans-Tetradec-2-enoyl-CoA <=> (S)-3-Hydroxytetradecanoyl-CoA. (S)-3-Hydroxytetradecanoyl-CoA <=> trans-Tetradec-2-enoyl-CoA + H2O (R04740, EC 4.2.1.17). Catalysed by enoyl-CoA hydratase: GOP56_21670.
Step 7: (S)-3-Hydroxytetradecanoyl-CoA <=> 3-Oxotetradecanoyl-CoA. (S)-3-Hydroxytetradecanoyl-CoA + NAD+ <=> 3-Oxotetradecanoyl-CoA + NADH (R04739, EC 1.1.1.35). Catalysed by 3-hydroxyacyl-CoA dehydrogenase: GOP56_13540.
Step 8: 3-Oxotetradecanoyl-CoA <=> Lauroyl-CoA + Acetyl-CoA. Lauroyl-CoA + Acetyl-CoA <=> CoA + 3-Oxotetradecanoyl-CoA (R03858, EC 2.3.1.16). Catalysed by acetyl-CoA acyltransferase: GOP56_13535.
Step 9: Lauroyl-CoA => 2-trans-Dodecenoyl-CoA. Reaction R03857. No gene is listed for this step.
Step 10: 2-trans-Dodecenoyl-CoA <=> (S)-3-Hydroxydodecanoyl-CoA. (S)-3-Hydroxydodecanoyl-CoA <=> 2-trans-Dodecenoyl-CoA + H2O (R04170, EC 4.2.1.17). Catalysed by enoyl-CoA hydratase: GOP56_21670.
Step 11: (S)-3-Hydroxydodecanoyl-CoA <=> 3-Oxododecanoyl-CoA. (S)-3-Hydroxydodecanoyl-CoA + NAD+ <=> 3-Oxododecanoyl-CoA + NADH + H+ (R04741, EC 1.1.1.35). Catalysed by 3-hydroxyacyl-CoA dehydrogenase: GOP56_13540.
Step 12: 3-Oxododecanoyl-CoA <=> Decanoyl-CoA + Acetyl-CoA. Decanoyl-CoA + Acetyl-CoA <=> CoA + 3-Oxododecanoyl-CoA (R04742, EC 2.3.1.16). Catalysed by acetyl-CoA acyltransferase: GOP56_13535.
Step 13: Decanoyl-CoA => trans-Dec-2-enoyl-CoA. Reaction R04754. No gene is listed for this step.
Step 14: trans-Dec-2-enoyl-CoA <=> (S)-Hydroxydecanoyl-CoA. (S)-Hydroxydecanoyl-CoA <=> trans-Dec-2-enoyl-CoA + H2O (R04744, EC 4.2.1.17). Catalysed by enoyl-CoA hydratase: GOP56_21670.
Step 15: (S)-Hydroxydecanoyl-CoA <=> 3-Oxodecanoyl-CoA. (S)-Hydroxydecanoyl-CoA + NAD+ <=> 3-Oxodecanoyl-CoA + NADH + H+ (R04743, EC 1.1.1.35). Catalysed by 3-hydroxyacyl-CoA dehydrogenase: GOP56_13540.
Step 16: 3-Oxodecanoyl-CoA <=> Octanoyl-CoA + Acetyl-CoA. Octanoyl-CoA + Acetyl-CoA <=> CoA + 3-Oxodecanoyl-CoA (R03778, EC 2.3.1.16). Catalysed by acetyl-CoA acyltransferase: GOP56_13535.
Step 17: Octanoyl-CoA => trans-Oct-2-enoyl-CoA. Reaction R03777. No gene is listed for this step.
Step 18: trans-Oct-2-enoyl-CoA <=> (S)-3-Hydroxyoctanoyl-CoA. (S)-3-Hydroxyoctanoyl-CoA <=> trans-Oct-2-enoyl-CoA + H2O (R04746, EC 4.2.1.17). Catalysed by enoyl-CoA hydratase: GOP56_21670.
Step 19: (S)-3-Hydroxyoctanoyl-CoA <=> 3-Oxooctanoyl-CoA. (S)-3-Hydroxyoctanoyl-CoA + NAD+ <=> 3-Oxooctanoyl-CoA + NADH + H+ (R04745, EC 1.1.1.35). Catalysed by 3-hydroxyacyl-CoA dehydrogenase: GOP56_13540.
Step 20: 3-Oxooctanoyl-CoA <=> Hexanoyl-CoA + Acetyl-CoA. Hexanoyl-CoA + Acetyl-CoA <=> CoA + 3-Oxooctanoyl-CoA (R04747, EC 2.3.1.16). Catalysed by acetyl-CoA acyltransferase: GOP56_13535.
Step 21: Hexanoyl-CoA => trans-Hex-2-enoyl-CoA. Hexanoyl-CoA + FAD <=> trans-Hex-2-enoyl-CoA + FADH2 (R04751, EC 1.3.8.1). Catalysed by butyryl-CoA dehydrogenase: GOP56_14920.
Step 22: trans-Hex-2-enoyl-CoA <=> (S)-Hydroxyhexanoyl-CoA. Reaction R04749. No gene is listed for this step.
Step 23: (S)-Hydroxyhexanoyl-CoA <=> 3-Oxohexanoyl-CoA. (S)-Hydroxyhexanoyl-CoA + NAD+ <=> 3-Oxohexanoyl-CoA + NADH + H+ (R04748, EC 1.1.1.35). Catalysed by 3-hydroxyacyl-CoA dehydrogenase: GOP56_13540.
Step 24: 3-Oxohexanoyl-CoA <=> Butanoyl-CoA + Acetyl-CoA. Acetyl-CoA + Butanoyl-CoA <=> CoA + 3-Oxohexanoyl-CoA (R01177, EC 2.3.1.16, 2.3.1.9). Catalysed by acetyl-CoA C-acetyltransferase: GOP56_14775, GOP56_14935, GOP56_21650; acetyl-CoA acyltransferase: GOP56_13535.
Step 25: Butanoyl-CoA => Crotonoyl-CoA. Butanoyl-CoA + FAD <=> FADH2 + Crotonoyl-CoA (R01175, EC 1.3.8.1). Catalysed by butyryl-CoA dehydrogenase: GOP56_14920.
Step 26: Crotonoyl-CoA <=> (S)-3-Hydroxybutanoyl-CoA. (S)-3-Hydroxybutanoyl-CoA <=> Crotonoyl-CoA + H2O (R03026, EC 4.2.1.17). Catalysed by enoyl-CoA hydratase: GOP56_21670.
Step 27: (S)-3-Hydroxybutanoyl-CoA <=> Acetoacetyl-CoA. (S)-3-Hydroxybutanoyl-CoA + NAD+ <=> Acetoacetyl-CoA + NADH + H+ (R01975, EC 1.1.1.35). Catalysed by 3-hydroxyacyl-CoA dehydrogenase: GOP56_13540.
Step 28: Acetoacetyl-CoA <=> Acetyl-CoA. 2 Acetyl-CoA <=> CoA + Acetoacetyl-CoA (R00238, EC 2.3.1.16, 2.3.1.9). Catalysed by acetyl-CoA C-acetyltransferase: GOP56_14775, GOP56_14935, GOP56_21650; acetyl-CoA acyltransferase: GOP56_13535.

Further reactions:
  Hexadecanoic acid <=> Palmitoyl-CoA. ATP + Hexadecanoic acid + CoA <=> AMP + Palmitoyl-CoA + Diphosphate (R01280, EC 6.2.1.3). Catalysed by long-chain-fatty-acid---CoA ligase: GOP56_03050, GOP56_18935, GOP56_21660.
  Acyl-carrier protein + Long-chain fatty acid <=> Long-chain acyl-[acyl-carrier protein]. ATP + Long-chain fatty acid + Acyl-carrier protein <=> AMP + Diphosphate + Long-chain acyl-[acyl-carrier protein] (R01406, EC 6.2.1.20). Catalysed by acyl-[acyl-carrier-protein]-phospholipid O-acyltransferase / long-chain-fatty-acid--[acyl-carrier-protein] ligase: GOP56_08120.
  Primary alcohol <=> Aldehyde. Primary alcohol + NAD+ <=> Aldehyde + NADH + H+ (R00623, EC 1.1.1.1). Catalysed by acetaldehyde dehydrogenase / alcohol dehydrogenase: adhE (GOP56_13770).
  Aldehyde <=> Fatty acid. Aldehyde + NAD+ + H2O <=> Fatty acid + NADH + H+ (R00631, EC 1.2.1.3). Catalysed by aldehyde dehydrogenase (NAD+): GOP56_15125.
  Fatty acid => alpha-Hydroxy fatty acid. [Reduced NADPH---hemoprotein reductase] + Fatty acid + Oxygen <=> alpha-Hydroxy fatty acid + [Oxidized NADPH---hemoprotein reductase] + H2O (R04121, EC 1.14.14.1). Catalysed by cytochrome P450 / NADPH-cytochrome P450 reductase: GOP56_01585, GOP56_04715.

Modules complete in this genome:
  beta-Oxidation, acyl-CoA synthesis (M00086)
